# Nucleotide metabolism > purines > catabolism > allantoinase

Organism: Carica papaya
Source: MapMan bin assignment (PLAZA 5.0)

Genes assigned to this bin (1):
- Cpa.g.sc27.55

Identifier: 6.1.5.7
Parent bin: Nucleotide metabolism > purines > catabolism
